Receptor: VSIR
Organism: Ovis aries

Ligands in cell-cell communication lists:
- ENSOARG00020024448: listed by ConnectomeDB2025; inferred from the human pair; PMID 33329552
- IGSF11: listed by ConnectomeDB2025; inferred from the human pair; PMID 30220083
- LRIG1: listed by ConnectomeDB2025; inferred from the human pair; PMID 38758807